Organism: Massiliimalia timonensis. Proteins placed by automatic annotation (unreviewed entries).

Member: tRNA-guanosine(34) preQ1 transglycosylase (EC 2.4.2.29). Genes: tgt (H8702_10425, A0A8J6PKQ3)
  7-aminomethyl-7-carbaguanine + guanosine(34) in tRNA = 7-aminomethyl-7-carbaguanosine(34) in tRNA + guanine [RHEA:24104]
Member: S-adenosylmethionine:tRNA ribosyltransferase-isomerase (EC 2.4.99.17). Genes: queA (H8702_10430, A0A8J6P210)
  7-aminomethyl-7-carbaguanosine(34) in tRNA + S-adenosyl-L-methionine = epoxyqueuosine(34) in tRNA + adenine + L-methionine + 2 H(+) [RHEA:32155]

Pathway: tRNA-queuosine biosynthesis (trna modification) in Massiliimalia timonensis.
